One subsystem of EMBL GEMs Nocardiopsis lucentensis DSM 44048, a genome-scale metabolic model of Nocardiopsis lucentensis DSM 44048: 6 reactions and 1 gene.
The model file names no subsystems; reactions are grouped by the subsystem or pathway that their identifiers have in BiGG, VMH, KEGG or MetaCyc, so a group may be only a fragment of its pathway.

1. 3  nucleotidase  3  AMP, EC 3.1.3.6
   H2O + 3'-AMP → Adenosine + Phosphate  (cytosol)
   Genes: WP_017597553.1

2. 3  nucleotidase  3  UMP, EC 3.1.3.6
   H2O + 3'-UMP → Phosphate + Uridine  (cytosol)
   Genes: WP_017597553.1

3. 3  nucleotidase  3  cMP, EC 3.1.3.6
   H2O + 3'-cmp → Cytidine + Phosphate  (cytosol)
   Genes: WP_017597553.1

4. 3  nucleotidase  guanosine 3  phosphate, EC 3.1.3.6
   H2O + 3'-GMP → Guanosine + Phosphate  (cytosol)
   Genes: WP_017597553.1

5. NAD kinase  dTTP, EC 2.7.1.23
   DTTP + NAD+ → DTDP + H+ + NADP+  (cytosol)

6. Phosphoribosylaminoimidazole synthetase, EC 6.3.3.1
   ATP + 2-(Formamido)-N1-(5-phospho-D-ribosyl)acetamidine → ADP + 5-amino-1-(5-phospho-D-ribosyl)imidazole + H+ + Phosphate  (cytosol)

Subsystem: Nucleotides and nucleic acids